L-lysine biosynthesis via DAP pathway in Candida maltosa Xu316

Class: Amino-acid biosynthesis. Proteins placed by automatic annotation (unreviewed entries).

Sub-pathway: (S)-tetrahydrodipicolinate from L-aspartate
Step 2 of 4: aspartate-semialdehyde dehydrogenase (EC 1.2.1.11). Genes: G210_3846 (M3JFM9)
  L-aspartate 4-semialdehyde + phosphate + NADP(+) = 4-phospho-L-aspartate + NADPH + H(+) [RHEA:24284]
